Isopentenyl diphosphate biosynthesis via DXP pathway in Dulcicalothrix desertica PCC 7102

Class: Isoprenoid biosynthesis. Proteins placed by automatic annotation (unreviewed entries).

Sub-pathway: isopentenyl diphosphate from 1-deoxy-D-xylulose 5-phosphate
Step 1 of 6: 1-deoxy-D-xylulose-5-phosphate reductoisomerase (EC 1.1.1.267). Genes: dxr (DSM106972_051980, A0A3S1AL71)
  2-C-methyl-D-erythritol 4-phosphate + NADP(+) = 1-deoxy-D-xylulose 5-phosphate + NADPH + H(+) [RHEA:13717]
Step 2 of 6: 2-C-methyl-D-erythritol 4-phosphate cytidylyltransferase (EC 2.7.7.60). Genes: ispD (DSM106972_003040, A0A3S1CUT6)
  2-C-methyl-D-erythritol 4-phosphate + CTP + H(+) = 4-CDP-2-C-methyl-D-erythritol + diphosphate [RHEA:13429]
Step 3 of 6: 4-(cytidine 5'-diphospho)-2-C-methyl-D-erythritol kinase (EC 2.7.1.148). Genes: ispE (DSM106972_017170, A0A3S1AT13)
  4-CDP-2-C-methyl-D-erythritol + ATP = 4-CDP-2-C-methyl-D-erythritol 2-phosphate + ADP + H(+) [RHEA:18437]
Step 4 of 6: 2-C-methyl-D-erythritol 2,4-cyclodiphosphate synthase (EC 4.6.1.12). Genes: ispF (DSM106972_069190, A0A433V5J9)
  4-CDP-2-C-methyl-D-erythritol 2-phosphate = 2-C-methyl-D-erythritol 2,4-cyclic diphosphate + CMP [RHEA:23864]
Step 5 of 6: (E)-4-hydroxy-3-methylbut-2-enyl-diphosphate synthase (ferredoxin) (EC 1.17.7.1). Genes: ispG (DSM106972_080490, A0A433UXV1)
  (2E)-4-hydroxy-3-methylbut-2-enyl diphosphate + 2 oxidized [2Fe-2S]-[ferredoxin] + H2O = 2-C-methyl-D-erythritol 2,4-cyclic diphosphate + 2 reduced [2Fe-2S]-[ferredoxin] + H(+) [RHEA:26119]
Step 6 of 6: 4-hydroxy-3-methylbut-2-enyl diphosphate reductase (EC 1.17.7.4). Genes: ispH (DSM106972_012070, A0A3S1CRQ8)
  isopentenyl diphosphate + 2 oxidized [2Fe-2S]-[ferredoxin] + H2O = (2E)-4-hydroxy-3-methylbut-2-enyl diphosphate + 2 reduced [2Fe-2S]-[ferredoxin] + 2 H(+) [RHEA:24488]
  dimethylallyl diphosphate + 2 oxidized [2Fe-2S]-[ferredoxin] + H2O = (2E)-4-hydroxy-3-methylbut-2-enyl diphosphate + 2 reduced [2Fe-2S]-[ferredoxin] + 2 H(+) [RHEA:24825]
